Pathway: Glycine, serine and threonine metabolism - Allobranchiibius sp. GilTou73
KEGG pathway alx00260
Organism: Allobranchiibius sp. GilTou73 (Prokaryotes > Bacteria > Actinomycetota > Allobranchiibius)
Derived from the reference map by orthology, which does not show that the pathway is active here.
Class: Metabolism > Amino acid metabolism

Serine biosynthesis, glycerate-3P => serine (module M00020, complete in this genome)
(1) 3-Phospho-D-glycerate <=> 3-Phosphonooxypyruvate. 3-Phospho-D-glycerate + NAD+ <=> 3-Phosphonooxypyruvate + NADH + H+ (R01513, EC 1.1.1.95). Catalysed by D-3-phosphoglycerate dehydrogenase / 2-oxoglutarate reductase: LVQ62_00410, serA (LVQ62_09965).
(2) 3-Phosphonooxypyruvate <=> O-Phospho-L-serine. O-Phospho-L-serine + 2-Oxoglutarate <=> 3-Phosphonooxypyruvate + L-Glutamate (R04173, EC 2.6.1.52). Catalysed by phosphoserine aminotransferase: serC (LVQ62_00470).
(3) O-Phospho-L-serine => L-Serine. O-Phospho-L-serine + H2O <=> L-Serine + Orthophosphate (R00582, EC 3.1.3.3). Catalysed by phosphoserine phosphatase: serB (LVQ62_12210).

Betaine biosynthesis, choline => betaine (module M00555, complete in this genome)
(1) Choline => Betaine aldehyde. Choline + Acceptor <=> Betaine aldehyde + Reduced acceptor (R01025, EC 1.1.99.1). Catalysed by choline dehydrogenase: LVQ62_12790.
(2) Betaine aldehyde => Betaine. Betaine aldehyde + NAD+ + H2O <=> Betaine + NADH + 2 H+ (R02565, EC 1.2.1.8). Catalysed by betaine-aldehyde dehydrogenase: LVQ62_15225. Alternatively: Betaine aldehyde + NADP+ + H2O <=> Betaine + NADPH + 2 H+ (R02566, EC 1.2.1.8). Catalysed by betaine-aldehyde dehydrogenase: LVQ62_15225.

Glycine cleavage system (module M00621, complete in this genome)
(1) Glycine + Lipoylprotein <=> [Protein]-S8-aminomethyldihydrolipoyllysine + CO2 (R03425, EC 1.4.4.2). Catalysed by glycine cleavage system P protein (glycine dehydrogenase): gcvP (LVQ62_12940).
(2) [Protein]-S8-aminomethyldihydrolipoyllysine + Tetrahydrofolate <=> Dihydrolipoylprotein + 5,10-Methylenetetrahydrofolate + Ammonia (R04125, EC 2.1.2.10). Catalysed by glycine cleavage system T protein (aminomethyltransferase): gcvT (LVQ62_10365).
(3) Dihydrolipoylprotein => Lipoylprotein. Dihydrolipoylprotein + NAD+ <=> Lipoylprotein + NADH + H+ (R03815, EC 1.8.1.4). Catalysed by dihydrolipoyl dehydrogenase: lpdA (LVQ62_10355), lpdA (LVQ62_13935).
(4) From the substrate of step 2: Glycine + Tetrahydrofolate => Ammonia + 5,10-Methylenetetrahydrofolate. Glycine + Tetrahydrofolate + NAD+ <=> 5,10-Methylenetetrahydrofolate + Ammonia + CO2 + NADH + H+ (R01221, EC 1.4.1.27). Catalysed by glycine cleavage system P protein (glycine dehydrogenase): gcvP; dihydrolipoyl dehydrogenase: lpdA; glycine cleavage system T protein (aminomethyltransferase): gcvT; glycine cleavage system H protein: gcvH (LVQ62_12965).

Threonine biosynthesis, aspartate => homoserine => threonine (module M00018, partly present)
(1) L-Aspartate => 4-Phospho-L-aspartate. Reaction R00480. No gene is listed for this step.
(2) 4-Phospho-L-aspartate => L-Aspartate 4-semialdehyde. L-Aspartate 4-semialdehyde + Orthophosphate + NADP+ <=> 4-Phospho-L-aspartate + NADPH + H+ (R02291, EC 1.2.1.11). Catalysed by aspartate-semialdehyde dehydrogenase: LVQ62_01690, LVQ62_01695.
(3) L-Aspartate 4-semialdehyde <=> L-Homoserine. L-Homoserine + NAD+ <=> L-Aspartate 4-semialdehyde + NADH + H+ (R01773, EC 1.1.1.3). Catalysed by homoserine dehydrogenase: LVQ62_08500. Alternatively: L-Homoserine + NADP+ <=> L-Aspartate 4-semialdehyde + NADPH + H+ (R01775, EC 1.1.1.3). Catalysed by homoserine dehydrogenase: LVQ62_08500.
(4) L-Homoserine => O-Phospho-L-homoserine. ATP + L-Homoserine <=> ADP + O-Phospho-L-homoserine (R01771, EC 2.7.1.39). Catalysed by homoserine kinase: thrB (LVQ62_08510).
(5) O-Phospho-L-homoserine => L-Threonine. O-Phospho-L-homoserine + H2O <=> L-Threonine + Orthophosphate (R01466, EC 4.2.3.1). Catalysed by threonine synthase: thrC (LVQ62_08505).

Further reactions
  Glycine <=> L-Serine. 5,10-Methylenetetrahydrofolate + Glycine + H2O <=> Tetrahydrofolate + L-Serine (R00945, EC 2.1.2.1). Catalysed by glycine hydroxymethyltransferase: LVQ62_08600.
  L-Serine => Pyruvate. L-Serine <=> Pyruvate + Ammonia (R00220, EC 4.3.1.17, 4.3.1.19). Catalysed by L-serine dehydratase: LVQ62_15230; threonine dehydratase: ilvA (LVQ62_03840).
  L-Threonine <=> Glycine. L-Threonine <=> Glycine + Acetaldehyde (R00751, EC 4.1.2.48). Catalysed by threonine aldolase: LVQ62_00615.
  Glycine <=> L-2-Amino-3-oxobutanoic acid. Acetyl-CoA + Glycine <=> CoA + L-2-Amino-3-oxobutanoic acid (R00371, EC 2.3.1.29). Catalysed by glycine C-acetyltransferase: LVQ62_03585.
  Aminoacetone => Methylglyoxal. Aminoacetone + H2O + Oxygen <=> Methylglyoxal + Ammonia + Hydrogen peroxide (R02529, EC 1.4.3.21). Catalysed by primary-amine oxidase: LVQ62_05655.
  Glycine <=> L-Allothreonine. L-Allothreonine <=> Glycine + Acetaldehyde (R06171, EC 4.1.2.48). Catalysed by threonine aldolase: LVQ62_00615.
  L-Threonine => 2-Oxobutanoate. L-Threonine <=> 2-Oxobutanoate + Ammonia (R00996, EC 4.3.1.19). Catalysed by threonine dehydratase: ilvA.
  L-Threonine => L-2-Amino-3-oxobutanoic acid. L-Threonine + NAD+ <=> L-2-Amino-3-oxobutanoic acid + NADH + H+ (R01465, EC 1.1.1.103). Catalysed by threonine 3-dehydrogenase: tdh (LVQ62_03580).
  L-Serine => L-Tryptophan. L-Serine + Indoleglycerol phosphate <=> L-Tryptophan + D-Glyceraldehyde 3-phosphate + H2O (R02722, EC 4.2.1.20). Catalysed by tryptophan synthase alpha chain: trpA (LVQ62_13345); tryptophan synthase beta chain: trpB (LVQ62_13350).
  D-Glycerate => 2-Phospho-D-glycerate. D-Glycerate + ATP <=> 2-Phospho-D-glycerate + ADP (R08572, EC 2.7.1.165). Catalysed by glycerate 2-kinase: LVQ62_04585, LVQ62_10415.
  2-Phospho-D-glycerate <=> 3-Phospho-D-glycerate (R01518, EC 5.4.2.11). Catalysed by 2,3-bisphosphoglycerate-dependent phosphoglycerate mutase: LVQ62_06265.

Modules complete in this genome
  Serine biosynthesis, glycerate-3P => serine (M00020)
  Betaine biosynthesis, choline => betaine (M00555)
  Glycine cleavage system (M00621)
